One subsystem of EMBL GEMs Clostridium lundense DSM 17049, a genome-scale metabolic model of Clostridium lundense DSM 17049: 3 reactions and 2 genes.
The model file names no subsystems; reactions are grouped by the subsystem or pathway that their identifiers have in BiGG, VMH, KEGG or MetaCyc, so a group may be only a fragment of its pathway.

reaction | equation | compartment | EC | gene rule | PMID
Pyruvate carboxylase | ATP + Bicarbonate + Pyruvate => ADP + H+ + Oxaloacetate + Phosphate | cytosol | 6.4.1.1 | WP_027626629.1 | -
Pyruvate dehydrogenase (dihydrolipoamide dehydrogenase) reversible | NAD+ + Dihydrolipoamide => H+ + NADH + Lipoamide | cytosol | 1.8.1.4 | WP_027622904.1 | -
Oxoglutarate dehydrogenase (lipoamide) | 2-Oxoglutarate + H+ + Lipoamide <=> CO2 + S Succinyldihydrolipoamide | cytosol | 1.2.4.2 | - | -

Genes: WP_027626629.1, WP_027622904.1

Subsystem: TCA cycle